Thiamine diphosphate biosynthesis in Kurthia sibirica

Class: Cofactor biosynthesis. Proteins placed by automatic annotation (unreviewed entries).

Sub-pathway: 4-methyl-5-(2-phosphoethyl)-thiazole from 5-(2-hydroxyethyl)-4-methylthiazole
Step 1 of 1: hydroxyethylthiazole kinase (EC 2.7.1.50). Genes: thiM (DEX24_05440, A0A2U3AN81)
  5-(2-hydroxyethyl)-4-methylthiazole + ATP = 4-methyl-5-(2-phosphooxyethyl)-thiazole + ADP + H(+) [RHEA:24212]

Sub-pathway: thiamine phosphate from 4-amino-2-methyl-5-diphosphomethylpyrimidine and 4-methyl-5-(2-phosphoethyl)-thiazole
Step 1 of 1: thiamine phosphate synthase (EC 2.5.1.3). Genes: thiE (DEX24_05450, A0A2U3AN73)
  2-(2-carboxy-4-methylthiazol-5-yl)ethyl phosphate + 4-amino-2-methyl-5-(diphosphooxymethyl)pyrimidine + 2 H(+) = thiamine phosphate + CO2 + diphosphate [RHEA:47848]
  4-methyl-5-(2-phosphooxyethyl)-thiazole + 4-amino-2-methyl-5-(diphosphooxymethyl)pyrimidine + H(+) = thiamine phosphate + diphosphate [RHEA:22328]
  2-[(2R,5Z)-2-carboxy-4-methylthiazol-5(2H)-ylidene]ethyl phosphate + 4-amino-2-methyl-5-(diphosphooxymethyl)pyrimidine + 2 H(+) = thiamine phosphate + CO2 + diphosphate [RHEA:47844]

Not placed at a step:
Member: glycine oxidase (EC 1.4.3.19). Genes: thiO (DEX24_08770, A0A2U3ALN5)
  glycine + O2 + H2O = glyoxylate + H2O2 + NH4(+) [RHEA:11532]
Member: tRNA uracil 4-sulfurtransferase (EC 2.8.1.4). Genes: thiI (DEX24_04665, A0A2U3ANV4)
  [ThiI sulfur-carrier protein]-S-sulfanyl-L-cysteine + a uridine in tRNA + 2 reduced [2Fe-2S]-[ferredoxin] + ATP + H(+) = [ThiI sulfur-carrier protein]-L-cysteine + a 4-thiouridine in tRNA + 2 oxidized [2Fe-2S]-[ferredoxin] + AMP + diphosphate [RHEA:24176]
  [ThiS sulfur-carrier protein]-C-terminal Gly-Gly-AMP + S-sulfanyl-L-cysteinyl-[cysteine desulfurase] + AH2 = [ThiS sulfur-carrier protein]-C-terminal-Gly-aminoethanethioate + L-cysteinyl-[cysteine desulfurase] + A + AMP + 2 H(+) [RHEA:43340]
Member: thiazole synthase (EC 2.8.1.10). Genes: thiG (DEX24_08780, A0A2U3ALN8)
  [ThiS sulfur-carrier protein]-C-terminal-Gly-aminoethanethioate + 2-iminoacetate + 1-deoxy-D-xylulose 5-phosphate = [ThiS sulfur-carrier protein]-C-terminal Gly-Gly + 2-[(2R,5Z)-2-carboxy-4-methylthiazol-5(2H)-ylidene]ethyl phosphate + 2 H2O + H(+) [RHEA:26297]
Member: aminopyrimidine aminohydrolase (EC 3.5.99.2). Genes: tenA (DEX24_02905, A0A2U3AP21)
  4-amino-5-aminomethyl-2-methylpyrimidine + H2O = 4-amino-5-hydroxymethyl-2-methylpyrimidine + NH4(+) [RHEA:31799]
  thiamine + H2O = 5-(2-hydroxyethyl)-4-methylthiazole + 4-amino-5-hydroxymethyl-2-methylpyrimidine + H(+) [RHEA:17509]
